Pathway: Purine metabolism - Paraburkholderia xenovorans LB400
KEGG pathway bxb00230
Organism: Paraburkholderia xenovorans LB400 (Prokaryotes > Bacteria > Betaproteobacteria > Paraburkholderia)
Projected from a reference pathway through KEGG orthologs, so not all of it need apply to this organism.
Class: Metabolism > Nucleotide metabolism

De novo purine biosynthesis, PRPP + glutamine => IMP (module M00048, complete in this genome)
1. 5-Phospho-alpha-D-ribose 1-diphosphate + L-Glutamine => 5-Phosphoribosylamine. 5-Phosphoribosylamine + Diphosphate + L-Glutamate <=> L-Glutamine + 5-Phospho-alpha-D-ribose 1-diphosphate + H2O (R01072, EC 2.4.2.14). Catalysed by amidophosphoribosyltransferase: purF (DR64_5204).
2. 5-Phosphoribosylamine => 5'-Phosphoribosylglycinamide. ATP + 5-Phosphoribosylamine + Glycine <=> ADP + Orthophosphate + 5'-Phosphoribosylglycinamide (R04144, EC 6.3.4.13). Catalysed by phosphoribosylamine---glycine ligase: purD (DR64_963).
3. 5'-Phosphoribosylglycinamide => 5'-Phosphoribosyl-N-formylglycinamide. 10-Formyltetrahydrofolate + 5'-Phosphoribosylglycinamide <=> Tetrahydrofolate + 5'-Phosphoribosyl-N-formylglycinamide (R04325, EC 2.1.2.2). Catalysed by phosphoribosylglycinamide formyltransferase 1: purN (DR64_2974). Alternatively: Formate + ATP + 5'-Phosphoribosylglycinamide <=> ADP + Orthophosphate + 5'-Phosphoribosyl-N-formylglycinamide (R06974, EC 6.3.1.21). Catalysed by phosphoribosylglycinamide formyltransferase 2: purT (DR64_1001).
4. 5'-Phosphoribosyl-N-formylglycinamide => 2-(Formamido)-N1-(5'-phosphoribosyl)acetamidine. ATP + 5'-Phosphoribosyl-N-formylglycinamide + L-Glutamine + H2O <=> ADP + Orthophosphate + 2-(Formamido)-N1-(5'-phosphoribosyl)acetamidine + L-Glutamate (R04463, EC 6.3.5.3). Catalysed by phosphoribosylformylglycinamidine synthase: purL (DR64_4432).
5. 2-(Formamido)-N1-(5'-phosphoribosyl)acetamidine => Aminoimidazole ribotide. ATP + 2-(Formamido)-N1-(5'-phosphoribosyl)acetamidine <=> ADP + Orthophosphate + Aminoimidazole ribotide (R04208, EC 6.3.3.1). Catalysed by phosphoribosylformylglycinamidine cyclo-ligase: purM (DR64_1613).
6. Aminoimidazole ribotide => 5-Carboxyamino-1-(5-phospho-D-ribosyl)imidazole. ATP + Aminoimidazole ribotide + HCO3- <=> ADP + Orthophosphate + 5-Carboxyamino-1-(5-phospho-D-ribosyl)imidazole (R07404, EC 6.3.4.18). Catalysed by 5-(carboxyamino)imidazole ribonucleotide synthase: purK (DR64_2862).
7. 5-Carboxyamino-1-(5-phospho-D-ribosyl)imidazole <=> 1-(5-Phospho-D-ribosyl)-5-amino-4-imidazolecarboxylate (R07405, EC 5.4.99.18). Catalysed by 5-(carboxyamino)imidazole ribonucleotide mutase: purE (DR64_2861).
8. 1-(5-Phospho-D-ribosyl)-5-amino-4-imidazolecarboxylate <=> 1-(5'-Phosphoribosyl)-5-amino-4-(N-succinocarboxamide)-imidazole. ATP + 1-(5-Phospho-D-ribosyl)-5-amino-4-imidazolecarboxylate + L-Aspartate <=> ADP + Orthophosphate + 1-(5'-Phosphoribosyl)-5-amino-4-(N-succinocarboxamide)-imidazole (R04591, EC 6.3.2.6). Catalysed by phosphoribosylaminoimidazole-succinocarboxamide synthase: purC (DR64_2860).
9. 1-(5'-Phosphoribosyl)-5-amino-4-(N-succinocarboxamide)-imidazole <=> 1-(5'-Phosphoribosyl)-5-amino-4-imidazolecarboxamide. 1-(5'-Phosphoribosyl)-5-amino-4-(N-succinocarboxamide)-imidazole <=> Fumarate + 1-(5'-Phosphoribosyl)-5-amino-4-imidazolecarboxamide (R04559, EC 4.3.2.2). Catalysed by adenylosuccinate lyase: purB (DR64_2763).
10. 1-(5'-Phosphoribosyl)-5-amino-4-imidazolecarboxamide => 1-(5'-Phosphoribosyl)-5-formamido-4-imidazolecarboxamide. 10-Formyltetrahydrofolate + 1-(5'-Phosphoribosyl)-5-amino-4-imidazolecarboxamide <=> Tetrahydrofolate + 1-(5'-Phosphoribosyl)-5-formamido-4-imidazolecarboxamide (R04560, EC 2.1.2.3). Catalysed by phosphoribosylaminoimidazolecarboxamide formyltransferase / IMP cyclohydrolase: purH (DR64_2787).
11. 1-(5'-Phosphoribosyl)-5-formamido-4-imidazolecarboxamide <=> IMP. IMP + H2O <=> 1-(5'-Phosphoribosyl)-5-formamido-4-imidazolecarboxamide (R01127, EC 3.5.4.10). Catalysed by phosphoribosylaminoimidazolecarboxamide formyltransferase / IMP cyclohydrolase: purH.

Purine degradation, xanthine => urea (module M00546, complete in this genome)
1. Xanthine => Urate. Xanthine + NAD+ + H2O <=> Urate + NADH + H+ (R02103, EC 1.17.1.4). Catalysed by xanthine dehydrogenase YagR molybdenum-binding subunit: DR64_6627, DR64_4557, DR64_8583; xanthine dehydrogenase YagS FAD-binding subunit: DR64_6626, DR64_4556, DR64_7245, DR64_8584; xanthine dehydrogenase small subunit: xdhA (DR64_3112), xdhA (DR64_1562); xanthine dehydrogenase large subunit: xdhB (DR64_3111), xdhB (DR64_1561); xanthine dehydrogenase YagT iron-sulfur-binding subunit: DR64_6625, DR64_4555, DR64_8585.
2. Urate => 5-Hydroxyisourate. Urate + NADH + H+ + Oxygen <=> 5-Hydroxyisourate + NAD+ + H2O (R09514, EC 1.14.13.113). Catalysed by FAD-dependent urate hydroxylase: DR64_8334, DR64_4316, DR64_8313.
3. 5-Hydroxyisourate => 5-Hydroxy-2-oxo-4-ureido-2,5-dihydro-1H-imidazole-5-carboxylate. 5-Hydroxyisourate + H2O <=> 5-Hydroxy-2-oxo-4-ureido-2,5-dihydro-1H-imidazole-5-carboxylate (R06601, EC 3.5.2.17). Catalysed by 5-hydroxyisourate hydrolase: uraH (DR64_4094).
4. 5-Hydroxy-2-oxo-4-ureido-2,5-dihydro-1H-imidazole-5-carboxylate => (S)-Allantoin. 5-Hydroxy-2-oxo-4-ureido-2,5-dihydro-1H-imidazole-5-carboxylate <=> (S)-Allantoin + CO2 (R06604, EC 4.1.1.97). Catalysed by 2-oxo-4-hydroxy-4-carboxy-5-ureidoimidazoline decarboxylase: uraD (DR64_4088).
5. (S)-Allantoin <=> Allantoate. (S)-Allantoin + H2O <=> Allantoate (R02425, EC 3.5.2.5). Catalysed by allantoinase: DR64_4087.
6. Allantoate <=> Urea. Allantoate + H2O <=> (S)-Ureidoglycolate + Urea (R02422, EC 3.5.3.4). Catalysed by allantoicase: alc (DR64_2742), alc (DR64_4089), alc (DR64_4985), alc (DR64_8492).

Adenine ribonucleotide degradation, AMP => Urate (module M00958, complete in this genome)
1. AMP => IMP. Reaction R00181. No gene is listed for this step.
2. IMP => Inosine. IMP + H2O <=> Inosine + Orthophosphate (R01126, EC 3.1.3.5). Catalysed by 5'-nucleotidase: DR64_1732; 5'/3'-nucleotidase: surE (DR64_57).
3. From the substrate of step 1: AMP => Adenosine. AMP + H2O <=> Adenosine + Orthophosphate (R00183, EC 3.1.3.5). Catalysed by 5'-nucleotidase: DR64_1732; 5'/3'-nucleotidase: surE.
4. Adenosine => Inosine. Adenosine + H2O <=> Inosine + Ammonia (R01560, EC 3.5.4.4). Catalysed by purine-nucleoside/S-methyl-5'-thioadenosine phosphorylase / adenosine deaminase: DR64_49.
5. Inosine <=> Hypoxanthine. Inosine + Orthophosphate <=> Hypoxanthine + alpha-D-Ribose 1-phosphate (R01863, EC 2.4.2.1). Catalysed by purine-nucleoside/S-methyl-5'-thioadenosine phosphorylase / adenosine deaminase: DR64_49; purine/pyrimidine-nucleoside phosphorylase: DR64_8440.
6. Hypoxanthine => Xanthine. Hypoxanthine + NAD+ + H2O <=> Xanthine + NADH + H+ (R01768, EC 1.17.1.4). Catalysed by xanthine dehydrogenase YagR molybdenum-binding subunit: DR64_6627, DR64_4557, DR64_8583; xanthine dehydrogenase YagS FAD-binding subunit: DR64_6626, DR64_4556, DR64_7245, DR64_8584; xanthine dehydrogenase small subunit: xdhA; xanthine dehydrogenase large subunit: xdhB; xanthine dehydrogenase YagT iron-sulfur-binding subunit: DR64_6625, DR64_4555, DR64_8585.
7. Xanthine => Urate. Reaction R02103 (DR64_6627, DR64_4557, DR64_8583, DR64_6626, DR64_4556, DR64_7245, DR64_8584, xdhA, xdhB, DR64_6625, DR64_4555, DR64_8585), as in step 1 of module M00546.

Guanine ribonucleotide biosynthesis, IMP => GDP,GTP (module M00050, complete in this genome)
1. IMP => Xanthosine 5'-phosphate. IMP + NAD+ + H2O <=> Xanthosine 5'-phosphate + NADH + H+ (R01130, EC 1.1.1.205). Catalysed by IMP dehydrogenase: guaB (DR64_3871).
2. Xanthosine 5'-phosphate => GMP. ATP + Xanthosine 5'-phosphate + Ammonia <=> AMP + Diphosphate + GMP (R01230, EC 6.3.5.2). Catalysed by GMP synthase (glutamine-hydrolysing): DR64_2184, guaA (DR64_3873). Alternatively: ATP + Xanthosine 5'-phosphate + L-Glutamine + H2O <=> AMP + Diphosphate + GMP + L-Glutamate (R01231, EC 6.3.5.2). Catalysed by GMP synthase (glutamine-hydrolysing): DR64_2184, guaA.
3. GMP <=> GDP. ATP + GMP <=> ADP + GDP (R00332, EC 2.7.4.8). Catalysed by guanylate kinase: gmk (DR64_3067).
4. GDP <=> GTP. ATP + GDP <=> ADP + GTP (R00330, EC 2.7.4.6). Catalysed by nucleoside-diphosphate kinase: DR64_3751.

Adenine ribonucleotide biosynthesis, IMP => ADP,ATP (module M00049, complete in this genome)
1. IMP => N6-(1,2-Dicarboxyethyl)-AMP. GTP + IMP + L-Aspartate <=> GDP + Orthophosphate + N6-(1,2-Dicarboxyethyl)-AMP (R01135, EC 6.3.4.4). Catalysed by adenylosuccinate synthase: purA (DR64_3765).
2. N6-(1,2-Dicarboxyethyl)-AMP => AMP. N6-(1,2-Dicarboxyethyl)-AMP <=> Fumarate + AMP (R01083, EC 4.3.2.2). Catalysed by adenylosuccinate lyase: purB.
3. AMP <=> ADP. ATP + AMP <=> 2 ADP (R00127, EC 2.7.4.3). Catalysed by adenylate kinase: adk (DR64_2931).
4. ADP <=> ATP. ATP + NDP <=> ADP + Nucleoside triphosphate (R00331, EC 2.7.4.6). Catalysed by nucleoside-diphosphate kinase: DR64_3751.

Deoxyribonucleotide biosynthesis, ADP/GDP/CDP/UDP => dATP/dGTP/dCTP/dUTP (module M00053, complete in this genome)
1. ADP => dADP. dADP + Thioredoxin disulfide + H2O <=> Thioredoxin + ADP (R02017, EC 1.17.4.1). Catalysed by ribonucleoside-diphosphate reductase alpha chain: DR64_7012, DR64_2697; ribonucleoside-diphosphate reductase beta chain: DR64_2698.
2. dADP <=> dATP. ATP + dADP <=> ADP + dATP (R01137, EC 2.7.4.6). Catalysed by nucleoside-diphosphate kinase: DR64_3751.
3. New starting compound: GDP => dGDP. dGDP + Thioredoxin disulfide + H2O <=> GDP + Thioredoxin (R02019, EC 1.17.4.1). Catalysed by ribonucleoside-diphosphate reductase alpha chain: DR64_7012, DR64_2697; ribonucleoside-diphosphate reductase beta chain: DR64_2698.
4. dGDP <=> dGTP. ATP + dGDP <=> ADP + dGTP (R01857, EC 2.7.4.6). Catalysed by nucleoside-diphosphate kinase: DR64_3751.
5. New starting compound: CDP => dCDP. dCDP + Thioredoxin disulfide + H2O <=> Thioredoxin + CDP (R02024, EC 1.17.4.1). Catalysed by ribonucleoside-diphosphate reductase alpha chain: DR64_7012, DR64_2697; ribonucleoside-diphosphate reductase beta chain: DR64_2698.
6. dCDP => dCTP. ATP + dCDP <=> ADP + dCTP (R02326, EC 2.7.4.6). Catalysed by nucleoside-diphosphate kinase: DR64_3751.
7. New starting compound: UDP => dUDP. dUDP + Thioredoxin disulfide + H2O <=> Thioredoxin + UDP (R02018, EC 1.17.4.1). Catalysed by ribonucleoside-diphosphate reductase alpha chain: DR64_7012, DR64_2697; ribonucleoside-diphosphate reductase beta chain: DR64_2698.
8. dUDP => dUTP. ATP + dUDP <=> ADP + dUTP (R02331, EC 2.7.4.6). Catalysed by nucleoside-diphosphate kinase: DR64_3751.

Guanine ribonucleotide degradation, GMP => Urate (module M00959, complete in this genome)
1. GMP => Guanosine. GMP + H2O <=> Guanosine + Orthophosphate (R01227, EC 3.1.3.5). Catalysed by 5'-nucleotidase: DR64_1732; 5'/3'-nucleotidase: surE.
2. Guanosine <=> Guanine. Guanosine + Orthophosphate <=> Guanine + alpha-D-Ribose 1-phosphate (R02147, EC 2.4.2.1). Catalysed by purine-nucleoside/S-methyl-5'-thioadenosine phosphorylase / adenosine deaminase: DR64_49; purine/pyrimidine-nucleoside phosphorylase: DR64_8440.
3. Guanine => Xanthine. Guanine + H2O <=> Xanthine + Ammonia (R01676, EC 3.5.4.3). Catalysed by guanine deaminase: guaD (DR64_3108).
4. Xanthine => Urate. Reaction R02103 (DR64_6627, DR64_4557, DR64_8583, DR64_6626, DR64_4556, DR64_7245, DR64_8584, xdhA, xdhB, DR64_6625, DR64_4555, DR64_8585), as in step 1 of module M00546.

Further reactions
* D-Ribose 5-phosphate => 5-Phospho-alpha-D-ribose 1-diphosphate. ATP + D-Ribose 5-phosphate <=> AMP + 5-Phospho-alpha-D-ribose 1-diphosphate (R01049, EC 2.7.6.1). Catalysed by ribose-phosphate pyrophosphokinase: prs (DR64_1810).
* 1-(5'-Phosphoribosyl)-5-amino-4-imidazolecarboxamide <=> 5-Amino-4-imidazolecarboxyamide. 1-(5'-Phosphoribosyl)-5-amino-4-imidazolecarboxamide + Diphosphate <=> 5-Amino-4-imidazolecarboxyamide + 5-Phospho-alpha-D-ribose 1-diphosphate (R04378, EC 2.4.2.7). Catalysed by adenine phosphoribosyltransferase: apt (DR64_1791).
* AMP => Adenine. AMP + H2O <=> Adenine + D-Ribose 5-phosphate (R00182, EC 3.2.2.4). Catalysed by AMP nucleosidase: amn (DR64_5167).
* Adenine => Hypoxanthine. Adenine + H2O <=> Hypoxanthine + Ammonia (R01244, EC 3.5.4.2). Catalysed by adenine deaminase: add (DR64_3109).
* Hypoxanthine => IMP. IMP + Diphosphate <=> Hypoxanthine + 5-Phospho-alpha-D-ribose 1-diphosphate (R01132, EC 2.4.2.8). Catalysed by hypoxanthine phosphoribosyltransferase: DR64_2692.
* dAMP <=> dADP. ATP + dAMP <=> ADP + dADP (R01547, EC 2.7.4.3). Catalysed by adenylate kinase: adk.
* dAMP <=> Deoxyadenosine. dAMP + H2O <=> Deoxyadenosine + Orthophosphate (R02088, EC 3.1.3.5). Catalysed by 5'-nucleotidase: DR64_1732; 5'/3'-nucleotidase: surE.
* AMP <=> Adenine. AMP + Diphosphate <=> Adenine + 5-Phospho-alpha-D-ribose 1-diphosphate (R00190, EC 2.4.2.7). Catalysed by adenine phosphoribosyltransferase: apt.
* Adenosine <=> AMP. ATP + Adenosine <=> ADP + AMP (R00185, EC 2.7.1.20). Catalysed by adenosine kinase: DR64_2702.
* Adenosine <=> Adenine. Adenosine + Orthophosphate <=> Adenine + alpha-D-Ribose 1-phosphate (R01561, EC 2.4.2.1). Catalysed by purine-nucleoside/S-methyl-5'-thioadenosine phosphorylase / adenosine deaminase: DR64_49; purine/pyrimidine-nucleoside phosphorylase: DR64_8440.
* Xanthine => Xanthosine 5'-phosphate. Xanthosine 5'-phosphate + Diphosphate <=> Xanthine + 5-Phospho-alpha-D-ribose 1-diphosphate (R02142, EC 2.4.2.8). Catalysed by hypoxanthine phosphoribosyltransferase: DR64_2692.
* Xanthosine 5'-phosphate => Xanthosine. Xanthosine 5'-phosphate + H2O <=> Xanthosine + Orthophosphate (R02719, EC 3.1.3.5). Catalysed by 5'-nucleotidase: DR64_1732; 5'/3'-nucleotidase: surE.
* Xanthosine <=> Xanthine. Xanthosine + Orthophosphate <=> Xanthine + alpha-D-Ribose 1-phosphate (R02297, EC 2.4.2.1). Catalysed by purine/pyrimidine-nucleoside phosphorylase: DR64_8440.
* (S)-Allantoin <=> (R)(-)-Allantoin (R03925, EC 5.1.99.3). Catalysed by allantoin racemase: DR64_4086, DR64_7692.
* (S)-Ureidoglycolate <=> Urea + Glyoxylate. (S)-Ureidoglycolate <=> Glyoxylate + Urea (R00776, EC 4.3.2.3). Catalysed by ureidoglycolate lyase: DR64_2743, allA (DR64_4090); ureidoglycolate lyase: DR64_5287, DR64_1069.
* Urea => HCO3- + Ammonia. Urea + 2 H2O <=> HCO3- + 2 Ammonia (R13420, EC 3.5.1.5). Catalysed by urease subunit alpha: ureC (DR64_1386); urease subunit beta: ureB (DR64_1385); urease subunit gamma: ureA (DR64_1384).
* Carbamoyl phosphate => HCO3- + Ammonia. ATP + Ammonia + HCO3- <=> ADP + Carbamoyl phosphate + H2O (R00150, EC 2.7.2.2). Catalysed by carbamate kinase: arcC (DR64_4037), DR64_7703.
* Oxamate => Oxalate + Ammonia. Oxamate + H2O <=> Oxalate + Ammonia (R11617, EC 3.5.1.126). Catalysed by oxamate amidohydrolase: DR64_6370.
* P1,P4-Bis(5'-adenosyl)tetraphosphate => ADP. P1,P4-Bis(5'-adenosyl)tetraphosphate + H2O <=> 2 ADP (R00125, EC 3.6.1.41). Catalysed by bis(5'-nucleosyl)-tetraphosphatase (symmetrical): apaH (DR64_1482).
* ATP => 3',5'-Cyclic AMP. ATP <=> 3',5'-Cyclic AMP + Diphosphate (R00089, EC 4.6.1.1). Catalysed by adenylate cyclase: DR64_6136.
* 3',5'-Cyclic AMP => AMP. 3',5'-Cyclic AMP + H2O <=> AMP (R00191, EC 3.1.4.53). Catalysed by 3',5'-cyclic-AMP phosphodiesterase: DR64_3628.
* Guanine => GMP. GMP + Diphosphate <=> Guanine + 5-Phospho-alpha-D-ribose 1-diphosphate (R01229, EC 2.4.2.8). Catalysed by hypoxanthine phosphoribosyltransferase: DR64_2692.
* dGTP => dGMP. dGTP + H2O <=> dGMP + Diphosphate (R01855, EC 3.6.1.-). Catalysed by XTP/dITP diphosphohydrolase: rdgB (DR64_3064).
* dGMP <=> Deoxyguanosine. dGMP + H2O <=> Deoxyguanosine + Orthophosphate (R01968, EC 3.1.3.5). Catalysed by 5'-nucleotidase: DR64_1732; 5'/3'-nucleotidase: surE.
* dGMP <=> dGDP. ATP + dGMP <=> ADP + dGDP (R02090, EC 2.7.4.8). Catalysed by guanylate kinase: gmk.
* N6-Succino-2-amino-2'-deoxyadenylate => dZMP. N6-Succino-2-amino-2'-deoxyadenylate <=> dZMP + Fumarate (R12851, EC 4.3.2.2). Catalysed by adenylosuccinate lyase: purB.
* dZMP => dZDP. dZMP + ATP <=> dZDP + ADP (R12852, EC 2.7.4.8). Catalysed by guanylate kinase: gmk.
* dZDP => dZTP. dZDP + ATP <=> dZTP + ADP (R12853, EC 2.7.4.6). Catalysed by nucleoside-diphosphate kinase: DR64_3751.
* dGTP => Deoxyguanosine. dGTP + H2O <=> Deoxyguanosine + Triphosphate (R01856, EC 3.1.5.1). Catalysed by dGTPase: dgt (DR64_2531).
* GTP => Guanosine 3'-diphosphate 5'-triphosphate. ATP + GTP <=> AMP + Guanosine 3'-diphosphate 5'-triphosphate (R00429, EC 2.7.6.5). Catalysed by GTP pyrophosphokinase: DR64_3531; GTP diphosphokinase / guanosine-3',5'-bis(diphosphate) 3'-diphosphatase: DR64_3069.
* Guanosine 3'-diphosphate 5'-triphosphate <=> Guanosine 3',5'-bis(diphosphate). Guanosine 3'-diphosphate 5'-triphosphate + H2O <=> Guanosine 3',5'-bis(diphosphate) + Orthophosphate (R03409, EC 3.6.1.11, 3.6.1.40). Catalysed by exopolyphosphatase / guanosine-5'-triphosphate,3'-diphosphate pyrophosphatase: DR64_3432.
* Guanosine 3',5'-bis(diphosphate) <=> GDP. Guanosine 3',5'-bis(diphosphate) + H2O <=> GDP + Diphosphate (R00336, EC 3.1.7.2). Catalysed by GTP diphosphokinase / guanosine-3',5'-bis(diphosphate) 3'-diphosphatase: DR64_3069.
* GTP => 3',5'-Cyclic GMP. GTP <=> 3',5'-Cyclic GMP + Diphosphate (R00434, EC 4.6.1.1). Catalysed by adenylate cyclase: DR64_6136.
* IDP <=> ITP. ATP + IDP <=> ADP + ITP (R00722, EC 2.7.4.6). Catalysed by nucleoside-diphosphate kinase: DR64_3751.
* ITP => IMP. ITP + H2O <=> IMP + Diphosphate (R00720, EC 3.6.1.66). Catalysed by XTP/dITP diphosphohydrolase: rdgB.
* ADP-ribose => D-Ribose 5-phosphate. ADP-ribose + H2O <=> AMP + D-Ribose 5-phosphate (R01054, EC 3.6.1.13, 3.6.1.-). Catalysed by ADP-ribose diphosphatase: DR64_901.
* alpha-D-Ribose 1-phosphate <=> D-Ribose 5-phosphate (R01057, EC 5.4.2.2). Catalysed by phosphoglucomutase: pgm (DR64_6826), pgm (DR64_7902); phosphomannomutase / phosphoglucomutase: DR64_1393.
* XTP => Xanthosine 5'-phosphate. XTP + H2O <=> Xanthosine 5'-phosphate + Diphosphate (R02720, EC 3.6.1.66). Catalysed by XTP/dITP diphosphohydrolase: rdgB.
* dIDP <=> dITP. ATP + dIDP <=> ADP + dITP (R03530, EC 2.7.4.6). Catalysed by nucleoside-diphosphate kinase: DR64_3751.
* dITP => 2'-Deoxyinosine 5'-phosphate. dITP + H2O <=> 2'-Deoxyinosine 5'-phosphate + Diphosphate (R03531, EC 3.6.1.66). Catalysed by XTP/dITP diphosphohydrolase: rdgB.
* 3'-AMP => Adenosine. 3'-AMP + H2O <=> Adenosine + Orthophosphate (R01562, EC 3.1.3.6). Catalysed by 5'/3'-nucleotidase: surE.
* Guanosine 3'-phosphate => Guanosine. Guanosine 3'-phosphate + H2O <=> Guanosine + Orthophosphate (R02148, EC 3.1.3.6). Catalysed by 5'/3'-nucleotidase: surE.
* Sulfate => Adenylyl sulfate. ATP + Sulfate <=> Diphosphate + Adenylyl sulfate (R00529, EC 2.7.7.4). Catalysed by sulfate adenylyltransferase subunit 1: cysN (DR64_1351); sulfate adenylyltransferase subunit 2: DR64_1352.
* Adenylyl sulfate => 3'-Phosphoadenylyl sulfate. ATP + Adenylyl sulfate <=> ADP + 3'-Phosphoadenylyl sulfate (R00509, EC 2.7.1.25). Catalysed by adenylylsulfate kinase: cysC (DR64_172).

Compounds on the reference map, across all species
ATP; ADP; CO2; Ammonia; AMP; GDP; Glycine; DNA; GTP; RNA; Glyoxylate; 3'-Phosphoadenylyl sulfate; Adenosine 3',5'-bisphosphate; Sulfate; L-Glutamine; ITP; Urea; IDP; D-Ribose 5-phosphate; 5-Phospho-alpha-D-ribose 1-diphosphate; IMP; dATP; GMP; Adenine; Carbamoyl phosphate; dADP; Oxalate; Adenosine; Adenylyl sulfate; Guanine; Hypoxanthine; dGTP; HCO3-; Inosine; ADP-ribose; Deoxyguanosine; dAMP; dGDP; dGMP; Urate; Xanthine; Guanosine; Allantoate; Deoxyadenosine; 3',5'-Cyclic AMP; (S)-Ureidoglycolate; alpha-D-Ribose 1-phosphate; Xanthosine 5'-phosphate; XTP; Oxalureate; 3',5'-Cyclic GMP; Guanosine 3',5'-bis(diphosphate); P1,P4-Bis(5'-adenosyl)tetraphosphate; P1,P4-Bis(5'-guanosyl) tetraphosphate; dIDP; dITP; 3'-AMP; Oxamate; Xanthosine; (S)-Ureidoglycine; (R)(-)-Allantoin; (S)-Allantoin; 2',3'-Cyclic AMP; N-Formiminoglycine; 5-Phosphoribosylamine; Aminoimidazole ribotide; Adenosine tetraphosphate; Inosine 5'-tetraphosphate; N6-(1,2-Dicarboxyethyl)-AMP; 5'-Phosphoribosylglycinamide; 5-Amino-4-imidazolecarboxyamide; 5'-Phosphoribosyl-N-formylglycinamide; P1,P4-Bis(5'-xanthosyl) tetraphosphate; Guanosine 3'-diphosphate 5'-triphosphate; 2-(Formamido)-N1-(5'-phosphoribosyl)acetamidine; 1-(5'-Phosphoribosyl)-5-amino-4-imidazolecarboxamide; 1-(5'-Phosphoribosyl)-5-formamido-4-imidazolecarboxamide; 1-(5-Phospho-D-ribosyl)-5-amino-4-imidazolecarboxylate; 1-(5'-Phosphoribosyl)-5-amino-4-(N-succinocarboxamide)-imidazole; 5-Aminoimidazole; Deoxyinosine; Urate-3-ribonucleoside; 5-Ureido-4-imidazole carboxylate; 5-Amino-4-imidazole carboxylate; Acetyl adenylate; Guanosine 3'-phosphate; 2',3'-Cyclic GMP; Imidazolone; 2'-Deoxyinosine 5'-phosphate; P1,P3-Bis(5'-adenosyl) triphosphate; 5'-Benzoylphosphoadenosine; 5'-Butyrylphosphoinosine; 5-Hydroxyisourate; 5-Hydroxy-2-oxo-4-ureido-2,5-dihydro-1H-imidazole-5-carboxylate; 5-Carboxyamino-1-(5-phospho-D-ribosyl)imidazole; N6-Succino-2-amino-2'-deoxyadenylate; dZMP; dZDP; dZTP; 8-Hydroxyadenine; 2,8-Dihydroxyadenine

Modules complete in this genome
* De novo purine biosynthesis, PRPP + glutamine => IMP (M00048)
* Adenine ribonucleotide biosynthesis, IMP => ADP,ATP (M00049)
* Guanine ribonucleotide biosynthesis, IMP => GDP,GTP (M00050)
* Deoxyribonucleotide biosynthesis, ADP/GDP/CDP/UDP => dATP/dGTP/dCTP/dUTP (M00053)
* PRPP biosynthesis, ribose-5P => PRPP (M00005)
* Purine degradation, xanthine => urea (M00546)
* Guanine ribonucleotide degradation, GMP => Urate (M00959)
* Adenine ribonucleotide degradation, AMP => Urate (M00958)

Related pathways
* Pentose phosphate pathway; Arginine biosynthesis; Alanine, aspartate and glutamate metabolism; Glycine, serine and threonine metabolism; Histidine metabolism; Glyoxylate and dicarboxylate metabolism; Thiamine metabolism; Riboflavin metabolism; Folate biosynthesis
